Protoporphyrin-IX biosynthesis in Candidatus Tokpelaia hoelldobleri

Class: Porphyrin-containing compound metabolism. Proteins placed by automatic annotation (unreviewed entries).

Sub-pathway: 5-aminolevulinate from glycine
Step 1 of 1: 5-aminolevulinate synthase (EC 2.3.1.37). Genes: BHV28_11900 (A0A1U9JVK2)
  succinyl-CoA + glycine + H(+) = 5-aminolevulinate + CO2 + CoA [RHEA:12921]

Sub-pathway: coproporphyrinogen-III from 5-aminolevulinate
Step 1 of 4: porphobilinogen synthase (EC 4.2.1.24). Genes: BHV28_07640 (A0A1U9JUB3)
  2 5-aminolevulinate = porphobilinogen + 2 H2O + H(+) [RHEA:24064]
Step 2 of 4: hydroxymethylbilane synthase (EC 2.5.1.61). Genes: hemC (BHV28_16010, A0A1U9JWN0)
  4 porphobilinogen + H2O = hydroxymethylbilane + 4 NH4(+) [RHEA:13185]

Sub-pathway: protoporphyrinogen-IX from coproporphyrinogen-III (AdoMet route)
Step 1 of 1: coproporphyrinogen dehydrogenase (EC 1.3.98.3). Genes: BHV28_12540 (A0A1U9JVP7)
  coproporphyrinogen III + 2 S-adenosyl-L-methionine = protoporphyrinogen IX + 2 5'-deoxyadenosine + 2 L-methionine + 2 CO2 [RHEA:15425]
